Tricarboxylic acid cycle in Litorimonas taeanensis

Class: Carbohydrate metabolism. Proteins placed by automatic annotation (unreviewed entries).

Sub-pathway: isocitrate from oxaloacetate
Step 1 of 2: citrate synthase (unknown stereospecificity) (EC 2.3.3.16); citrate (Si)-synthase (EC 2.3.3.1). Genes: DES40_0948 (A0A420WKQ0)
  oxaloacetate + acetyl-CoA + H2O = citrate + CoA + H(+) [RHEA:16845]
Step 2 of 2: aconitate hydratase (EC 4.2.1.3); 2-methylisocitrate dehydratase (EC 4.2.1.99). Genes: DES40_2349 (A0A420WEY3)
  citrate = D-threo-isocitrate [RHEA:10336]
  (2S,3R)-3-hydroxybutane-1,2,3-tricarboxylate = 2-methyl-cis-aconitate + H2O [RHEA:17941]

Sub-pathway: succinate from succinyl-CoA (ligase route)
Step 1 of 1: succinate--CoA ligase (ADP-forming) (EC 6.2.1.5); succinate--CoA ligase (GDP-forming) (EC 6.2.1.4). Genes: sucD (DES40_2325, A0A420WEW3)
  succinate + ATP + CoA = succinyl-CoA + ADP + phosphate [RHEA:17661]
  GTP + succinate + CoA = succinyl-CoA + GDP + phosphate [RHEA:22120]
Step 1 of 1: succinate--CoA ligase (ADP-forming) (EC 6.2.1.5); succinate--CoA ligase (GDP-forming) (EC 6.2.1.4); malate--CoA ligase (EC 6.2.1.9). Genes: sucC (DES40_2324, A0A420WEX0)
  succinate + ATP + CoA = succinyl-CoA + ADP + phosphate [RHEA:17661]
  GTP + succinate + CoA = succinyl-CoA + GDP + phosphate [RHEA:22120]
  (S)-malate + ATP + CoA = (S)-malyl-CoA + ADP + phosphate [RHEA:26193]

Sub-pathway: fumarate from succinate (eukaryal route)
Step 1 of 1: succinate dehydrogenase (EC 1.3.5.1). Genes: DES40_1689 (A0A420WD05), DES40_1684 (A0A420WD09)
  a quinone + succinate = fumarate + a quinol [RHEA:40523]

Sub-pathway: (S)-malate from fumarate
Step 1 of 1: fumarate hydratase (EC 4.2.1.2). Genes: fumC (DES40_1015, A0A420WKY6)
  (S)-malate = fumarate + H2O [RHEA:12460]
